Organism: Candidatus Methanoplasma termitum MpT1, genome GCF_000800805.1 (Thermoplasmatota); 8 of 8 orthologous groups of one pathway present.

- NtpA, Archaeal/vacuolar-type H+-ATPase catalytic subunit A/Vma1 (COG1155; EC 7.1.2.2): Mpt1_RS06075 (WP_048113129.1, 576 aa)
- NtpB, Archaeal/vacuolar-type H+-ATPase subunit B/Vma2 (COG1156; EC 7.1.2.2): Mpt1_RS06070 (WP_048113960.1, 460 aa)
- NtpI, Archaeal/vacuolar-type H+-ATPase subunit I/STV1 (COG1269; EC 7.1.2.2): Mpt1_RS06100 (WP_238603109.1, 681 aa)
- NtpE, Archaeal/vacuolar-type H+-ATPase subunit E/Vma4 (COG1390; EC 7.1.2.2): Mpt1_RS06090 (WP_048113135.1, 185 aa)
- NtpD, Archaeal/vacuolar-type H+-ATPase subunit D/Vma8 (COG1394; EC 7.1.2.2): Mpt1_RS06065 (WP_048113128.1, 211 aa)
- NtpF, Archaeal/vacuolar-type H+-ATPase subunit F/Vma7 (COG1436; EC 7.1.2.2): Mpt1_RS06080 (WP_048113131.1, 101 aa)
- NtpC, Archaeal/vacuolar-type H+-ATPase subunit C/Vma6 (COG1527; EC 7.1.2.2): Mpt1_RS06085 (WP_048113133.1, 349 aa)
- NtpH, Archaeal/vacuolar-type H+-ATPase subunit H (COG2811; EC 7.1.2.2): Mpt1_RS06105 (WP_048113137.1, 110 aa)

Pathway or system: A/V-type ATP synthase.
